RNA processing > organelle machinery > RNA modification > C-to-U RNA editing > PPR-type RNA editing factor activities > RNA editing factor (DYW7)
Schrenkiella parvula, MapMan bin assignment (PLAZA 5.0)

Identifier: 16.11.3.3.4.32
Parent bin: RNA processing > organelle machinery > RNA modification > C-to-U RNA editing > PPR-type RNA editing factor activities

Genes assigned to this bin (1):
- Sp1g17560
